Thiamine biosynthesis in Dokdonella koreensis DS-123

Genome GCF_001632775.1 (Gammaproteobacteria); 6 of 11 orthologous groups present.

- ThiC, 4-amino-2-methyl-5-hydroxymethylpyrimidine (HMP) synthase ThiC (COG0422; EC 4.1.99.17): I596_RS04415 (WP_067644752.1, 625 aa)
  5-amino-1-(5-phospho-beta-D-ribosyl)imidazole + S-adenosyl-L-methionine = 4-amino-2-methyl-5-(phosphooxymethyl)pyrimidine + CO + 5'-deoxyadenosine + formate + L-methionine + 3 H(+)
- ThiD, Hydroxymethylpyrimidine/phosphomethylpyrimidine kinase (COG0351; EC 2.7.1.49;EC 2.7.4.7): I596_RS12700 (WP_067648546.1, 272 aa)
  4-amino-5-hydroxymethyl-2-methylpyrimidine + ATP = 4-amino-2-methyl-5-(phosphooxymethyl)pyrimidine + ADP + H(+); 4-amino-2-methyl-5-(phosphooxymethyl)pyrimidine + ATP = 4-amino-2-methyl-5-(diphosphooxymethyl)pyrimidine + ADP
- ThiS, Sulfur carrier protein ThiS (COG2104): I596_RS04295 (WP_067644688.1, 66 aa)
- ThiE, Thiamine monophosphate synthase (COG0352; EC 2.5.1.3): I596_RS02615 (WP_067643769.1, 315 aa), I596_RS03970 (WP_067644520.1, 210 aa)
  (1) 2-[(2R,5Z)-2-carboxy-4-methylthiazol-5(2H)-ylidene]ethyl phosphate + 4-amino-2-methyl-5-(diphosphooxymethyl)pyrimidine + 2 H(+) = thiamine phosphate + CO2 + diphosphate. (2) 2-(2-carboxy-4-methylthiazol-5-yl)ethyl phosphate + 4-amino-2-methyl-5-(diphosphooxymethyl)pyrimidine + 2 H(+) = thiamine phosphate + CO2 + diphosphate. (3) 4-methyl-5-(2-phosphooxyethyl)-thiazole + 4-amino-2-methyl-5-(diphosphooxymethyl)pyrimidine + H(+) = thiamine phosphate + diphosphate
- ThiG, Thiazole synthase ThiGH, ThiG subunit (COG2022; EC 2.8.1.10): I596_RS04290 (WP_067644685.1, 267 aa)
  [ThiS sulfur-carrier protein]-C-terminal-Gly-aminoethanethioate + 2-iminoacetate + 1-deoxy-D-xylulose 5-phosphate = [ThiS sulfur-carrier protein]-C-terminal Gly-Gly + 2-[(2R,5Z)-2-carboxy-4-methylthiazol-5(2H)-ylidene]ethyl phosphate + 2 H2O + H(+)
- ThiL, Thiamine monophosphate kinase (COG0611; EC 2.7.4.16): I596_RS02975 (WP_067643974.1, 318 aa)
  thiamine phosphate + ATP = thiamine diphosphate + ADP
Not found in this genome: ThiI (COG0301), ThiH (COG1060), ThiM (COG2145), ThiN (COG1564), ThiR (COG1992)
